[NiFe] hydrogenase maturation in Helicobacter mehlei

Class: Protein modification. Proteins placed by automatic annotation (unreviewed entries).

Member. Genes: hypF (FNE76_03760, A0A553UZE9)
  C-terminal L-cysteinyl-[HypE protein] + carbamoyl phosphate + ATP + H2O = C-terminal S-carboxamide-L-cysteinyl-[HypE protein] + AMP + phosphate + diphosphate + H(+) [RHEA:55636]
